Protein lipoylation via endogenous pathway in Lachancea meyersii CBS 8951

Class: Protein modification. Proteins placed by automatic annotation (unreviewed entries).

Sub-pathway: protein N(6)-(lipoyl)lysine from octanoyl-[acyl-carrier-protein]
Step 1 of 2: lipoyl(octanoyl) transferase (EC 2.3.1.181). Genes: LAME_0E03444G (A0A1G4JH07)
  octanoyl-[ACP] + L-lysyl-[protein] = N(6)-octanoyl-L-lysyl-[protein] + holo-[ACP] + H(+) [RHEA:17665]
Step 2 of 2: lipoyl synthase (EC 2.8.1.8). Genes: LAME_0H13256G (A0A1G4KH21)
  [[Fe-S] cluster scaffold protein carrying a second [4Fe-4S](2+) cluster] + N(6)-octanoyl-L-lysyl-[protein] + 2 oxidized [2Fe-2S]-[ferredoxin] + 2 S-adenosyl-L-methionine + 4 H(+) = [[Fe-S] cluster scaffold protein] + N(6)-[(R)-dihydrolipoyl]-L-lysyl-[protein] + 4 Fe(3+) + 2 hydrogen sulfide + 2 5'-deoxyadenosine + 2 L-methionine + 2 reduced [2Fe-2S]-[ferredoxin] [RHEA:16585]
